Organism: Gossypium hirsutum
Source: MapMan bin assignment (PLAZA 5.0)

Genes assigned to this bin (3):
- Gohir.A13G219500
- Gohir.D13G223050
- Gohir.D13G223200

MapMan bin: Coenzyme metabolism > iron-sulfur cluster assembly machinery > plastidial SUF system > assembly phase > SUF-SE sulfur transfer complex > cysteine desulfurase component NFS2
Identifier: 7.11.1.1.2.1
Parent bin: Coenzyme metabolism > iron-sulfur cluster assembly machinery > plastidial SUF system > assembly phase > SUF-SE sulfur transfer complex
